# Phosphonate and phosphinate metabolism - Penicillium digitatum
KEGG pathway pdp00440
Organism: Penicillium digitatum (Eukaryotes > Fungi > Ascomycetes > Eurotiomycetes)
Genes are placed on KEGG's reference pathway by orthology. The organism may not use every step.
Class: Metabolism > Metabolism of other amino acids

Natural products containing carbon-phosphorous bonds, so-called C-P compounds, are derivatives of phosphonate and phosphinate with substitution of alkyl group for hydrogen of phosphorus-hydrogen bonds. C-P compounds have been found in many organisms, but only protists and bacteria, mostly Actinobacteria, have biosynthetic capacity. A common reaction in the biosynthetic pathway is C-P bond forming reaction from phosphoenolpyruvate (PEP) to phosphonopyruvate (PnPy) catalyzed by PEP phosphomutase. 2-Aminoethylphosphonate (AEP) is the most abundant C-P compound in the natural world. AEP derivatives include phosphonoprotein, phosphonoglycan, and phosphonolipid. Other known C-P compounds are bioactive substances used in medicine (antibiotics) and agriculture (herbicide) such as fosfomycin, FR-33289, rhizocticin, and bialaphos.

Reactions:
  2-Aminoethylphosphonate => CMP-2-aminoethylphosphonate. CTP + 2-Aminoethylphosphonate <=> Diphosphate + CMP-2-aminoethylphosphonate (R04247, EC 2.7.7.14). Catalysed by ethanolamine-phosphate cytidylyltransferase: PDIP_21970.
  CMP-2-aminoethylphosphonate => Diacylglyceryl-2-aminoethylphosphonate. CMP-2-aminoethylphosphonate + 1,2-Diacyl-sn-glycerol <=> CMP + Diacylglyceryl-2-aminoethylphosphonate (R04920, EC 2.7.8.1). Catalysed by ethanolaminephosphotransferase: PDIP_02790, PDIP_09170.
  N-Trimethyl-2-aminoethylphosphonate => CMP-N-trimethyl-2-aminoethylphosphonate. CTP + N-Trimethyl-2-aminoethylphosphonate <=> Diphosphate + CMP-N-trimethyl-2-aminoethylphosphonate (R02590, EC 2.7.7.15). Catalysed by choline-phosphate cytidylyltransferase: PDIP_41270.
